A KEGG organism pathway
Organism: Methanoregula sp. SKADARSKE-2 (Prokaryotes > Archaea > Methanobacteriota > Methanoregula)
Derived from the reference map by orthology, which does not show that the pathway is active here.
Only part of this genome's gene assignments is listed here.

## Reactions
* D-Fructose 1,6-bisphosphate <=> D-Glyceraldehyde 3-phosphate. D-Fructose 1,6-bisphosphate <=> Glycerone phosphate + D-Glyceraldehyde 3-phosphate (R01068, EC 4.1.2.13). Catalysed by fructose-bisphosphate aldolase, class II: METHP_00037; fructose-bisphosphate aldolase / 2-amino-3,7-dideoxy-D-threo-hept-6-ulosonate synthase: METHP_00019.
* D-Fructose 1-phosphate <=> Glycerone phosphate + D-Glyceraldehyde (R02568, EC 4.1.2.13). Catalysed by fructose-bisphosphate aldolase, class II: METHP_00037; fructose-bisphosphate aldolase / 2-amino-3,7-dideoxy-D-threo-hept-6-ulosonate synthase: METHP_00019.

This pathway is Fructose and mannose metabolism - Methanoregula sp. SKADARSKE-2.
KEGG pathway mesk00051
Class: Metabolism > Carbohydrate metabolism
